Galactose metabolism in Parolsenella catena

Class: Carbohydrate metabolism. Proteins placed by automatic annotation (unreviewed entries).

Member: UDP-glucose--hexose-1-phosphate uridylyltransferase (EC 2.7.7.12). Genes: galT (Pcatena_02370, A0A3G9K9H8)
  alpha-D-galactose 1-phosphate + UDP-alpha-D-glucose = alpha-D-glucose 1-phosphate + UDP-alpha-D-galactose [RHEA:13989]
Member: UDP-glucose 4-epimerase (EC 5.1.3.2). Genes: galE (Pcatena_13240, A0A3G9JYZ8)
  UDP-alpha-D-glucose = UDP-alpha-D-galactose [RHEA:22168]
